Chromatin organisation > DNA methylation > ROS1-mediated DNA demethylation > ROS1-recruitment complex > transposon-derived factor HDP2
Cucumis sativus L., MapMan bin assignment (PLAZA 5.0)

Identifier: 12.5.3.2.5
Parent bin: Chromatin organisation > DNA methylation > ROS1-mediated DNA demethylation > ROS1-recruitment complex

Genes assigned to this bin (1):
- CsaV3_3G047250
